# Lysine biosynthesis - Thermodesulfatator indicus
KEGG pathway tid00300
Organism: Thermodesulfatator indicus (Prokaryotes > Bacteria > Thermodesulfobacteriota > Thermodesulfatator)
The steps and any description are KEGG's general ones. This genome's genes are matched to them by orthology.
Class: Metabolism > Amino acid metabolism

Lysine biosynthesis, DAP aminotransferase pathway, aspartate => lysine (module M00527, complete in this genome)
1. L-Aspartate => 4-Phospho-L-aspartate. ATP + L-Aspartate <=> ADP + 4-Phospho-L-aspartate (R00480, EC 2.7.2.4). Catalysed by aspartate kinase: Thein_0303.
2. 4-Phospho-L-aspartate => L-Aspartate 4-semialdehyde. L-Aspartate 4-semialdehyde + Orthophosphate + NADP+ <=> 4-Phospho-L-aspartate + NADPH + H+ (R02291, EC 1.2.1.11). Catalysed by aspartate-semialdehyde dehydrogenase: Thein_1514.
3. L-Aspartate 4-semialdehyde => (2S,4S)-4-Hydroxy-2,3,4,5-tetrahydrodipicolinate. L-Aspartate 4-semialdehyde + Pyruvate <=> (2S,4S)-4-Hydroxy-2,3,4,5-tetrahydrodipicolinate + H2O (R10147, EC 4.3.3.7). Catalysed by 4-hydroxy-tetrahydrodipicolinate synthase: Thein_1125.
4. (2S,4S)-4-Hydroxy-2,3,4,5-tetrahydrodipicolinate => 2,3,4,5-Tetrahydrodipicolinate. 2,3,4,5-Tetrahydrodipicolinate + NAD+ + H2O <=> (2S,4S)-4-Hydroxy-2,3,4,5-tetrahydrodipicolinate + NADH + H+ (R04198, EC 1.17.1.8). Catalysed by 4-hydroxy-tetrahydrodipicolinate reductase: Thein_1126. Alternatively: 2,3,4,5-Tetrahydrodipicolinate + NADP+ + H2O <=> (2S,4S)-4-Hydroxy-2,3,4,5-tetrahydrodipicolinate + NADPH + H+ (R04199, EC 1.17.1.8). Catalysed by 4-hydroxy-tetrahydrodipicolinate reductase: Thein_1126.
5. 2,3,4,5-Tetrahydrodipicolinate <=> LL-2,6-Diaminoheptanedioate. LL-2,6-Diaminoheptanedioate + 2-Oxoglutarate <=> 2,3,4,5-Tetrahydrodipicolinate + L-Glutamate + H2O (R07613, EC 2.6.1.83). Catalysed by LL-diaminopimelate aminotransferase: Thein_0755.
6. LL-2,6-Diaminoheptanedioate <=> meso-2,6-Diaminoheptanedioate (R02735, EC 5.1.1.7). Catalysed by diaminopimelate epimerase: Thein_1124.
7. meso-2,6-Diaminoheptanedioate => L-Lysine. meso-2,6-Diaminoheptanedioate <=> L-Lysine + CO2 (R00451, EC 4.1.1.20). Catalysed by diaminopimelate decarboxylase: Thein_0142, Thein_1123.

Further reactions
N-Succinyl-2-L-amino-6-oxoheptanedioate <=> N-Succinyl-LL-2,6-diaminoheptanedioate. N-Succinyl-LL-2,6-diaminoheptanedioate + 2-Oxoglutarate <=> N-Succinyl-2-L-amino-6-oxoheptanedioate + L-Glutamate (R04475, EC 2.6.1.17). Catalysed by acetylornithine/N-succinyldiaminopimelate aminotransferase: Thein_0994.
meso-2,6-Diaminoheptanedioate => UDP-N-acetylmuramoyl-L-alanyl-gamma-D-glutamyl-meso-2,6-diaminopimelate. ATP + UDP-N-acetylmuramoyl-L-alanyl-D-glutamate + meso-2,6-Diaminoheptanedioate <=> ADP + Orthophosphate + UDP-N-acetylmuramoyl-L-alanyl-gamma-D-glutamyl-meso-2,6-diaminopimelate (R02788, EC 6.3.2.13). Catalysed by UDP-N-acetylmuramoyl-L-alanyl-D-glutamate--2,6-diaminopimelate ligase: Thein_0438.
UDP-N-acetylmuramoyl-L-alanyl-gamma-D-glutamyl-meso-2,6-diaminopimelate => UDP-N-acetylmuramoyl-L-alanyl-D-glutamyl-6-carboxy-L-lysyl-D-alanyl-D-alanine. ATP + UDP-N-acetylmuramoyl-L-alanyl-gamma-D-glutamyl-meso-2,6-diaminopimelate + D-Alanyl-D-alanine <=> ADP + Orthophosphate + UDP-N-acetylmuramoyl-L-alanyl-D-glutamyl-6-carboxy-L-lysyl-D-alanyl-D-alanine (R04617, EC 6.3.2.10). Catalysed by UDP-N-acetylmuramoyl-tripeptide--D-alanyl-D-alanine ligase: Thein_0437.
L-Homoserine <=> L-Aspartate 4-semialdehyde. L-Homoserine + NAD+ <=> L-Aspartate 4-semialdehyde + NADH + H+ (R01773, EC 1.1.1.3). Catalysed by homoserine dehydrogenase: Thein_0619.
L-Homoserine <=> L-Aspartate 4-semialdehyde. L-Homoserine + NADP+ <=> L-Aspartate 4-semialdehyde + NADPH + H+ (R01775, EC 1.1.1.3). Catalysed by homoserine dehydrogenase: Thein_0619.

Modules complete in this genome
Lysine biosynthesis, DAP aminotransferase pathway, aspartate => lysine (M00527)
